EMBL GEMs Plesiocystis pacifica SIR 1: Transport
Organism: Plesiocystis pacifica SIR 1
42 reactions and 27 genes.
The model file names no subsystems; reactions are grouped by the subsystem or pathway that their identifiers have in BiGG, VMH, KEGG or MetaCyc, so a group may be only a fragment of its pathway.

1. 2 Phosphoglycolate transport inout via proton symport
   H+ [extracellular space] + 2-Phosphoglycolate [extracellular space] <-> 2-Phosphoglycolate [cytosol] + H+ [cytosol]

2. N acetyl D mannosamine proton symport
   N-Acetyl-D-mannosamine [extracellular space] + H+ [extracellular space] -> N-Acetyl-D-mannosamine [cytosol] + H+ [cytosol]

3. Adenosine transport in via proton symport
   Adenosine [extracellular space] + H+ [extracellular space] -> Adenosine [cytosol] + H+ [cytosol]
   Genes: WP_006976070.1

4. L-arabinose transport via proton symport
   L-Arabinose [extracellular space] + H+ [extracellular space] <-> L-Arabinose [cytosol] + H+ [cytosol]
   Genes: WP_006974107.1

5. L aspartate reversible transport via proton symport
   L-Aspartate [extracellular space] + H+ [extracellular space] <-> L-Aspartate [cytosol] + H+ [cytosol]
   Genes: WP_006976196.1

6. Citrate transport in via Ni complex
   Citrate [extracellular space] + H+ [extracellular space] + Nickel [extracellular space] -> Citrate [cytosol] + H+ [cytosol] + Nickel [cytosol]

7. Cobalt (Co+2) transport via diffusion (extracellular to cytoplasm)
   Co2+ [cytosol] <-> Co2+ [extracellular space]
   Genes: WP_086001099.1

8. Copper export via ATPase, EC 3.6.3.4
   ATP [cytosol] + Cu2+ [cytosol] + H2O [cytosol] -> ADP [cytosol] + H+ [cytosol] + Phosphate [cytosol] + Cu2+ [extracellular space]
   Genes: WP_006973733.1

9. Cytidine transport in via proton symport
   Cytidine [extracellular space] + H+ [extracellular space] -> Cytidine [cytosol] + H+ [cytosol]
   Genes: WP_006976070.1

10. Diacetyl transport out via proton antiport
   H+ [extracellular space] + Diacetyl [cytosol] -> H+ [cytosol] + Diacetyl [extracellular space]

11. D-alanine transport via proton symport
   D-Alanine [extracellular space] + H+ [extracellular space] <-> D-Alanine [cytosol] + H+ [cytosol]
   Genes: WP_006972937.1

12. Dihydroxyacetone transport via facilitated diffusion
   Dihydroxyacetone [extracellular space] <-> Dihydroxyacetone [cytosol]

13. D-serine transport via proton symport
   H+ [extracellular space] + D-Serine [extracellular space] <-> H+ [cytosol] + D-Serine [cytosol]
   Genes: WP_006972937.1

14. 1-deoxy-d-xyluose transport
   1-deoxy-D-xylulose [extracellular space] <-> 1-deoxy-D-xylulose [periplasm]
   Genes: WP_006976647.1

15. Ethanolamine transport inout via proton symport
   Ethanolamine [extracellular space] + H+ [extracellular space] -> Ethanolamine [cytosol] + H+ [cytosol]
   Genes: WP_006976128.1

16. Iron (II) transport via ABC system
   ATP [cytosol] + H2O [cytosol] + Fe2+ [extracellular space] -> ADP [cytosol] + Fe2+ [cytosol] + H+ [cytosol] + Phosphate [cytosol]
   Genes: WP_006974827.1 or WP_086001152.1 or (WP_006974826.1 and WP_006974827.1)

17. Ferric iron uptake, plasma membrane
   Fe3+ [extracellular space] -> Fe3+ [cytosol]

18. Glucan transport via ATP transporter
   ATP [cytosol] + H2O [cytosol] + Beta-1,3/1,4-glucan (Barley, n=6, Glc beta1->3,4 Glc) [extracellular space] -> ADP [cytosol] + H+ [cytosol] + Phosphate [cytosol] + Beta-1,3/1,4-glucan (Barley, n=6, Glc beta1->3,4 Glc) [cytosol]

19. Glucan transport via ATP transporter
   ATP [cytosol] + H2O [cytosol] + Beta-1,3/1,4-glucan (Barley, n=4, Glc beta1->3,4 Glc) [extracellular space] -> ADP [cytosol] + H+ [cytosol] + Phosphate [cytosol] + Beta-1,3/1,4-glucan (Barley, n=4, Glc beta1->3,4 Glc) [cytosol]

20. L glutamate transport via proton symport  reversible
   L-Glutamate [extracellular space] + H+ [extracellular space] <-> L-Glutamate [cytosol] + H+ [cytosol]
   Genes: WP_006975119.1 or WP_006976196.1

21. Na+/glutamate symport
   L-Glutamate [extracellular space] + Sodium [extracellular space] -> L-Glutamate [cytosol] + Sodium [cytosol]
   Genes: WP_006975119.1

22. Glycerol 3 phosphate transport in via proton symport
   Glycerol 3-phosphate [extracellular space] + H+ [extracellular space] -> Glycerol 3-phosphate [cytosol] + H+ [cytosol]

23. Glycine betaine transport via proton symport, reversible
   Glycine betaine [extracellular space] + H+ [extracellular space] <-> Glycine betaine [cytosol] + H+ [cytosol]
   Genes: WP_086001951.1

24. Glycogen transport in
   Glycogen [extracellular space] -> Glycogen [cytosol]

25. Hexadecanoate transport via proton symport
   H+ [periplasm] + Hexadecanoate (n-C16:0) [periplasm] -> H+ [cytosol] + Hexadecanoate (n-C16:0) [cytosol]
   Genes: WP_006976749.1

26. Hexanesulfonate transport via ABC system
   ATP [cytosol] + H2O [cytosol] + Hexanesulfonate [extracellular space] -> ADP [cytosol] + H+ [cytosol] + Phosphate [cytosol] + Hexanesulfonate [cytosol]

27. Potassium transport via uniport (facilitated diffusion)
   Potassium [extracellular space] -> Potassium [cytosol]
   Genes: WP_053335406.1

28. Lactose transport via PEP:Pyr PTS
   Phosphoenolpyruvate [cytosol] + Lactose [extracellular space] -> Pyruvate [cytosol] + Lactose-6-phosphate [cytosol]

29. D malate transport in via proton symport
   H+ [extracellular space] + D-Malate [extracellular space] -> H+ [cytosol] + D-Malate [cytosol]

30. Malate HNa lactate antiporter
   L-Lactate [cytosol] + Sodium [cytosol] + 2 H+ [extracellular space] + L-Malate [extracellular space] -> 2 H+ [cytosol] + L-Malate [cytosol] + L-Lactate [extracellular space] + Sodium [extracellular space]
   Genes: WP_086000959.1

31. Maltose transport via ABC system, EC 3.6.3.19
   ATP [cytosol] + H2O [cytosol] + Maltose [extracellular space] -> ADP [cytosol] + H+ [cytosol] + Maltose [cytosol] + Phosphate [cytosol]

32. Maltotriose transport via ABC system, EC 3.6.3
   ATP [cytosol] + H2O [cytosol] + Maltotriose [extracellular space] -> ADP [cytosol] + H+ [cytosol] + Maltotriose [cytosol] + Phosphate [cytosol]

33. Magnesium transport in/out via permease (no H+)
   Magnesium [extracellular space] -> Magnesium [cytosol]
   Genes: WP_086001099.1 or WP_086001108.1

34. NADH: quinone oxidoreductas, NQR-type
   4 H+ [cytosol] + Sodium [cytosol] + NADH [cytosol] + Ubiquinone-8 [cytosol] -> NAD+ [cytosol] + Ubiquinol-8 [cytosol] + 3 H+ [periplasm] + Sodium [periplasm]
   Genes: WP_006972086.1 and WP_006972087.1 and WP_006972088.1 and WP_006972089.1 and WP_006972090.1 and WP_006972091.1

35. Ammonia ireversible transport (periplasm)
   H+ [periplasm] + Ammonium [periplasm] -> H+ [cytosol] + Ammonium [cytosol]
   Genes: WP_086002109.1

36. Pdima translocase
   Phthiocerol dimycocerosate A (Mtb) [cytosol] -> Phthiocerol dimycocerosate A (Mtb) [extracellular space]

37. Sulfate transport in via proton symport
   H+ [extracellular space] + Sulfate [extracellular space] -> H+ [cytosol] + Sulfate [cytosol]
   Genes: WP_006970900.1 or WP_006971052.1 or WP_086001095.1

38. Sulfur diffusion
   Sulfur [extracellular space] <-> Sulfur [cytosol]
   Genes: none (spontaneous)

39. Sulfate transport via ABC system, EC 3.6.3.25
   ATP [cytosol] + H2O [cytosol] + Sulfate [extracellular space] -> ADP [cytosol] + H+ [cytosol] + Phosphate [cytosol] + Sulfate [cytosol]
   Genes: WP_086001095.1

40. Tartrate/succinate antiporter
   Succinate [cytosol] + L-tartrate [extracellular space] <-> L-tartrate [cytosol] + Succinate [extracellular space]

41. Thymidine transport in via proton symport
   H+ [extracellular space] + Thymidine [extracellular space] -> H+ [cytosol] + Thymidine [cytosol]
   Genes: WP_006976070.1

42. Thiosulfate transport via ABC system, EC 3.6.3.25
   ATP [cytosol] + H2O [cytosol] + Thiosulfate [extracellular space] -> ADP [cytosol] + H+ [cytosol] + Phosphate [cytosol] + Thiosulfate [cytosol]
   Genes: WP_086001095.1

Genes: WP_006976070.1, WP_006974107.1, WP_006976196.1, WP_086001099.1, WP_006973733.1, WP_006972937.1, WP_006976647.1, WP_006976128.1, WP_006974827.1, WP_086001152.1, WP_006974826.1, WP_006975119.1, WP_086001951.1, WP_006976749.1, WP_053335406.1, WP_086000959.1, WP_086001108.1, WP_006972086.1, WP_006972087.1, WP_006972088.1, WP_006972089.1, WP_006972090.1, WP_006972091.1, WP_086002109.1, WP_006970900.1, WP_006971052.1, WP_086001095.1